Organism: Mus musculus (translated from human by orthology)

Regulation collected from pathway and interaction resources:
Dapk3 (Death-associated protein kinase 3) inhibits (majority of sources) or activates [this gene product] [PhosphoSite, SIGNOR, SPIKE, iPTMnet, phosphoELM; PMID 18995835]
Myc (Myc proto-oncogene protein) induces transcription of [this gene product] [ENCODE-distal, HTRI, HTRIdb, DoRothEA confidence D; PMID 12695333]
Phosphorylation at Ser77 by Dapk3 [KEA, PhosphoSite, SIGNOR, phosphoELM; PMID 18995835]
Binding partners, no direction known: Fbh1 [HPRD, SPIKE; PMID 16169070]; Golm1 [HPRD, SPIKE; PMID 16169070]

Target: Rpl13a
Identifier: P19253
Protein name: Large ribosomal subunit protein uL13